AGTR1
Organism: Gallus gallus
Protein name: Type-1 angiotensin II receptor

Ligands in cell-cell communication lists:
1. AGT (Angiotensinogen (Fragment)): listed by ConnectomeDB2025; inferred from the human pair; PMID 10193788, 12006574, 15930094, 17138938, 21464395, 2775266, 10993080, 37540598